Protein processing in endoplasmic reticulum - Pyrobaculum ferrireducens
KEGG pathway pyr04141
Organism: Pyrobaculum ferrireducens (Prokaryotes > Archaea > Thermoproteota > Pyrobaculum)
Derived from the reference map by orthology, which does not show that the pathway is active here.
Class: Genetic Information Processing > Folding, sorting and degradation

## Genes
  P186_1486: oligosaccharyl transferase STT3-like protein [K07151; EC 2.4.99.18]
  P186_1369: AAA family ATPase, possible cell division control protein cdc48 [K13525]
  P186_2202: AAA family ATPase [K13525]
  P186_2826: AAA family ATPase [K13525]
  P186_0539: heat shock protein Hsp20 [K13993]
  P186_1370: heat shock protein Hsp20 [K13993]
  P186_1484: translation initiation factor 2, alpha subunit [K03237]
